Protein glycosylation in Vibrio tetraodonis subsp. pristinus

Class: Protein modification. Proteins placed by automatic annotation (unreviewed entries).

Other members. Genes: GTG28_20515 (A0A6L8LZS8)
